EMBL GEMs Shewanella violacea DSS12: Fatty acid activation
Organism: Shewanella violacea DSS12
5 reactions and 4 genes.
The model file names no subsystems; reactions are grouped by the subsystem or pathway that their identifiers have in BiGG, VMH, KEGG or MetaCyc, so a group may be only a fragment of its pathway.

1. Fatty acid  CoA ligase  hexadecanoate (FACOAL160), EC 6.2.1.3
   ATP + CoA + Hexadecanoate (n-C16:0) => AMP + Palmitoyl-CoA (n-C16:0CoA) + Diphosphate  (cytosol)
   Genes: WP_013053246.1 or WP_013053543.1 or WP_041420390.1 or WP_049791061.1

2. Fatty acid  CoA ligase  hexadecenoate (FACOAL161)
   ATP + CoA + Hexadecenoate (n-C16:1) => AMP + Hexadecenoyl-CoA (n-C16:1CoA) + Diphosphate  (cytosol)
   Genes: WP_013053246.1 or WP_041420390.1 or WP_049791061.1

3. Fatty acid  CoA ligase  octadecanoate (FACOAL180), EC 6.2.1.3
   ATP + CoA + Octadecanoate (n-C18:0) => AMP + Diphosphate + Stearoyl-CoA (n-C18:0CoA)  (cytosol)
   Genes: WP_013053246.1

4. Fatty acid  CoA ligase  octadecenoate (FACOAL181)
   ATP + CoA + Octadecenoate (n-C18:1) => AMP + Octadecenoyl-CoA (n-C18:1CoA) + Diphosphate  (cytosol)
   Genes: WP_013053246.1 or WP_041420390.1 or WP_049791061.1

5. Fatty-acid--CoA ligase (octanoate) (FACOAL80), EC 6.2.1.3
   ATP + CoA + Octanoate (n-C8:0) => AMP + Octanoyl-CoA (n-C8:0CoA) + Diphosphate  (cytosol)
   Genes: WP_013053246.1

Genes: WP_013053246.1, WP_013053543.1, WP_041420390.1, WP_049791061.1